# One carbon pool by folate - Staphylococcus pasteuri
KEGG pathway spas00670
Organism: Staphylococcus pasteuri (Prokaryotes > Bacteria > Bacilli > Staphylococcus)
Genes are placed on KEGG's reference pathway by orthology. The organism may not use every step.
Class: Metabolism > Metabolism of cofactors and vitamins

C1-unit interconversion, prokaryotes (module M00140, complete in this genome)
Step 1: Tetrahydrofolate <=> 5,10-Methylenetetrahydrofolate. 5,10-Methylenetetrahydrofolate + Glycine + H2O <=> Tetrahydrofolate + L-Serine (R00945, EC 2.1.2.1). Catalysed by glycine hydroxymethyltransferase: STP1_0547.
Step 2: 5,10-Methylenetetrahydrofolate <=> 5,10-Methenyltetrahydrofolate. 5,10-Methylenetetrahydrofolate + NADP+ <=> 5,10-Methenyltetrahydrofolate + NADPH (R01220, EC 1.5.1.5). Catalysed by methylenetetrahydrofolate dehydrogenase (NADP+) / methenyltetrahydrofolate cyclohydrolase: STP1_2122.
Step 3: 5,10-Methenyltetrahydrofolate <=> 10-Formyltetrahydrofolate. 5,10-Methenyltetrahydrofolate + H2O <=> 10-Formyltetrahydrofolate + H+ (R01655, EC 3.5.4.9). Catalysed by methylenetetrahydrofolate dehydrogenase (NADP+) / methenyltetrahydrofolate cyclohydrolase: STP1_2122.
Step 4: 10-Formyltetrahydrofolate <=> Tetrahydrofolate. Tetrahydrofolate + Formate + ATP <=> ADP + Orthophosphate + 10-Formyltetrahydrofolate (R00943, EC 6.3.4.3). Catalysed by formate--tetrahydrofolate ligase: STP1_0295.

Betaine biosynthesis, choline => betaine (module M00555, complete in this genome)
Step 1: Choline => Betaine aldehyde. Choline + Acceptor <=> Betaine aldehyde + Reduced acceptor (R01025, EC 1.1.99.1). Catalysed by choline dehydrogenase: STP1_1122.
Step 2: Betaine aldehyde => Betaine. Betaine aldehyde + NAD+ + H2O <=> Betaine + NADH + 2 H+ (R02565, EC 1.2.1.8). Catalysed by betaine-aldehyde dehydrogenase: STP1_1123. Alternatively: Betaine aldehyde + NADP+ + H2O <=> Betaine + NADPH + 2 H+ (R02566, EC 1.2.1.8). Catalysed by betaine-aldehyde dehydrogenase: STP1_1123.

Further reactions
  L-Cystathionine => L-Cysteine. L-Cystathionine + H2O <=> L-Cysteine + Ammonia + 2-Oxobutanoate (R01001, EC 4.4.1.1). Catalysed by cystathionine gamma-lyase / homocysteine desulfhydrase: STP1_1535.
  L-Methionine => S-Adenosyl-L-methionine. Orthophosphate + Diphosphate + S-Adenosyl-L-methionine <=> ATP + L-Methionine + H2O (R00177, EC 2.5.1.6). Catalysed by S-adenosylmethionine synthetase: STP1_0345.
  5-Methyltetrahydrofolate <=> Tetrahydrofolate. 5-Methyltetrahydrofolate + L-Homocysteine <=> Tetrahydrofolate + L-Methionine (R00946, EC 2.1.1.13). Catalysed by methionine synthase / methylenetetrahydrofolate reductase (NADH): STP1_1469.
  Tetrahydrofolate <=> 5,10-Methylenetetrahydrofolate. [Protein]-S8-aminomethyldihydrolipoyllysine + Tetrahydrofolate <=> Dihydrolipoylprotein + 5,10-Methylenetetrahydrofolate + Ammonia (R04125, EC 2.1.2.10). Catalysed by glycine cleavage system T protein (aminomethyltransferase): STP1_0116.
  5,10-Methylenetetrahydrofolate <=> Dihydrofolate. dUMP + 5,10-Methylenetetrahydrofolate <=> Dihydrofolate + dTMP (R02101, EC 2.1.1.45). Catalysed by thymidylate synthase: STP1_0022.
  Dihydrofolate <=> Tetrahydrofolate. Tetrahydrofolate + NAD+ <=> Dihydrofolate + NADH + H+ (R00936, EC 1.5.1.3). Catalysed by dihydrofolate reductase: STP1_0021.
  Dihydrofolate <=> Tetrahydrofolate. Tetrahydrofolate + NADP+ <=> Dihydrofolate + NADPH + H+ (R00939, EC 1.5.1.3). Catalysed by dihydrofolate reductase: STP1_0021.
  5,10-Methylenetetrahydrofolate => 5-Methyltetrahydrofolate. 5-Methyltetrahydrofolate + NAD+ <=> 5,10-Methylenetetrahydrofolate + NADH + H+ (R07168, EC 1.5.1.54). Catalysed by methionine synthase / methylenetetrahydrofolate reductase (NADH): STP1_1469.
  5,10-Methenyltetrahydrofolate => Folinic acid. Folinic acid <=> 5,10-Methenyltetrahydrofolate + H2O (R02300, EC 2.1.2.10). Catalysed by glycine cleavage system T protein (aminomethyltransferase): STP1_0116.
  Folinic acid => 5,10-Methenyltetrahydrofolate. ATP + Folinic acid + H+ <=> ADP + Orthophosphate + 5,10-Methenyltetrahydrofolate (R02301, EC 6.3.3.2). Catalysed by 5-formyltetrahydrofolate cyclo-ligase: STP1_0127.
  5,10-Methenyltetrahydrofolate => Tetrahydrofolate. 5'-Phosphoribosylglycinamide + 5,10-Methenyltetrahydrofolate + H2O <=> 5'-Phosphoribosyl-N-formylglycinamide + Tetrahydrofolate (R04326, EC 2.1.2.2). Catalysed by phosphoribosylglycinamide formyltransferase 1: STP1_2131.
  10-Formyltetrahydrofolate <=> Tetrahydrofolate. 10-Formyltetrahydrofolate + 5'-Phosphoribosylglycinamide <=> Tetrahydrofolate + 5'-Phosphoribosyl-N-formylglycinamide (R04325, EC 2.1.2.2). Catalysed by phosphoribosylglycinamide formyltransferase 1: STP1_2131.
  10-Formyltetrahydrofolate <=> Tetrahydrofolate. 10-Formyltetrahydrofolate + 1-(5'-Phosphoribosyl)-5-amino-4-imidazolecarboxamide <=> Tetrahydrofolate + 1-(5'-Phosphoribosyl)-5-formamido-4-imidazolecarboxamide (R04560, EC 2.1.2.3). Catalysed by phosphoribosylaminoimidazolecarboxamide formyltransferase / IMP cyclohydrolase: STP1_2132.
  Folate => Tetrahydrofolate. Tetrahydrofolate + 2 NAD+ <=> Folate + 2 NADH + 2 H+ (R00937, EC 1.5.1.3). Catalysed by dihydrofolate reductase: STP1_0021.
  Folate => Tetrahydrofolate. Tetrahydrofolate + 2 NADP+ <=> Folate + 2 NADPH + 2 H+ (R00940, EC 1.5.1.3). Catalysed by dihydrofolate reductase: STP1_0021.
  Folate <=> Dihydrofolate. Dihydrofolate + NAD+ <=> Folate + NADH + H+ (R02235, EC 1.5.1.3). Catalysed by dihydrofolate reductase: STP1_0021.
  Folate <=> Dihydrofolate. Dihydrofolate + NADP+ <=> Folate + NADPH + H+ (R02236, EC 1.5.1.3). Catalysed by dihydrofolate reductase: STP1_0021.

Other genes on the map
  STP1_0115: putative glycine dehydrogenase [K00282; EC 1.4.4.2]
  STP1_0114: putative glycine cleavage system P-protein [K00283; EC 1.4.4.2]
  STP1_0094: dihydrolipoyl dehydrogenase [K00382; EC 1.8.1.4]
  STP1_0978: dihydrolipoamide dehydrogenase [K00382; EC 1.8.1.4]
  STP1_2154: dihydrolipoamide dehydrogenase [K00382; EC 1.8.1.4]
  STP1_1921: glycine cleavage system H protein [K02437]

Modules complete in this genome
  Tetrahydrofolate biosynthesis, GTP => THF (M00126)
  C1-unit interconversion, prokaryotes (M00140)
  Betaine biosynthesis, choline => betaine (M00555)
  Glycine cleavage system (M00621)
